A KEGG organism pathway
Organism: Polaribacter vadi (Prokaryotes > Bacteria > Bacteroidota > Polaribacter)
Projected from a reference pathway through KEGG orthologs, so not all of it need apply to this organism.

[Reactions]
  L-Alanine <=> D-Alanine (R00401, EC 5.1.1.1). Catalysed by alanine racemase: LPB03_12900.
  D-Alanine => D-Alanyl-D-alanine. ATP + 2 D-Alanine <=> ADP + Orthophosphate + D-Alanyl-D-alanine (R01150, EC 6.3.2.4). Catalysed by D-alanine-D-alanine ligase: LPB03_06765.
  L-Aspartate <=> D-Aspartate (R00491, EC 5.1.1.13). Catalysed by aspartate racemase: LPB03_03820.
  D-Glutamine => D-Glutamate. D-Glutamine + H2O <=> D-Glutamate + Ammonia (R01579, EC 3.5.1.2). Catalysed by glutaminase: LPB03_07780.
  D-Glutamate => UDP-N-acetylmuramoyl-L-alanyl-D-glutamate. ATP + UDP-N-acetylmuramoyl-L-alanine + D-Glutamate <=> ADP + Orthophosphate + UDP-N-acetylmuramoyl-L-alanyl-D-glutamate (R02783, EC 6.3.2.9). Catalysed by UDP-N-acetylmuramoylalanine--D-glutamate ligase: LPB03_14615.
  L-Glutamate <=> D-Glutamate (R00260, EC 5.1.1.3). Catalysed by glutamate racemase: LPB03_13110.
  LL-2,6-Diaminoheptanedioate <=> meso-2,6-Diaminoheptanedioate (R02735, EC 5.1.1.7). Catalysed by diaminopimelate epimerase: LPB03_00040.
  meso-2,6-Diaminoheptanedioate => L-Lysine. meso-2,6-Diaminoheptanedioate <=> L-Lysine + CO2 (R00451, EC 4.1.1.20). Catalysed by diaminopimelate decarboxylase: LPB03_02515.

The pathway described above: D-Amino acid metabolism - Polaribacter vadi
KEGG pathway pob00470
Class: Metabolism > Metabolism of other amino acids
